Mau2
Organism: Mus musculus (translated from human by orthology)
Evidence: text mining, prediction, high-throughput screens or automatic expansion of pathway diagrams; not curated as such by hand
Identifier: Q9D2X5
Protein name: MAU2 chromatid cohesion factor homolog

Text-mined or predicted regulation:
Transcription factors without a cited paper, each regulates transcription of Mau2: Cebpa, Ctcf, Egr1, Esr1, Ets1, Foxp1, Hnf4a, Mitf, Stat1 [PAZAR, DoRothEA confidence D]; Elf1, Gabpa, Mynn, Srf [ReMap, DoRothEA confidence D]; Six5, Tbp, Zbtb33 [ENCODE-proximal]